Photosynthesis > calvin cycle > ribulose-1,5-bisphosphat carboxylase/oxygenase (RuBisCo) activity > RuBisCo heterodimer > small subunit
Oryza sativa ssp. japonica, MapMan bin assignment (PLAZA 5.0)

Identifier: 1.2.1.1.2
Parent bin: Photosynthesis > calvin cycle > ribulose-1,5-bisphosphat carboxylase/oxygenase (RuBisCo) activity > RuBisCo heterodimer

Genes assigned to this bin (5):
LOC4328326, LOC4351966, LOC4352016, LOC4352021, Os12g0291200
